One subsystem of AGORA2 Atopobium vaginae PB189 T1 4, a genome-scale metabolic model of Atopobium vaginae PB189 T1 4, version 2.01: 13 reactions and 15 genes.

1. acetaldehyde dehydrogenase (acetylating), EC 1.2.1.10
   Acetaldehyde + Coenzyme A + Nicotinamide adenine dinucleotide <-> Acetyl-CoA + proton + Nicotinamide adenine dinucleotide - reduced  (cytosol)
   Genes: HMPREF9248_RS00640

2. Pyruvate-flavodoxin oxidoreductase (EC 1.2.7.-), EC 1.2.7.1
   Acetyl-CoA + Carbon dioxide + Reduced ferredoxin <-> Coenzyme A + Oxidized ferredoxin + proton + Pyruvate  (cytosol)
   Genes: HMPREF9248_RS02380

3. D-Lactate Dehydrogenase, EC 1.1.1.28
   D-lactate + Nicotinamide adenine dinucleotide <-> proton + Nicotinamide adenine dinucleotide - reduced + Pyruvate  (cytosol)
   Genes: HMPREF9248_RS03580

4. pyruvate formate lyase, EC 2.3.1.54
   Coenzyme A + Pyruvate -> Acetyl-CoA + Formate  (cytosol)
   Genes: (HMPREF9248_RS02930 or HMPREF9248_RS02935) or HMPREF9248_RS03390

5. phosphotransacetylase, EC 2.3.1.8
   Acetyl-CoA + hydrogenphosphate <-> Acetyl phosphate + Coenzyme A  (cytosol)
   Genes: HMPREF9248_RS00140

6. acetate kinase, EC 2.7.2.1
   Acetate + ATP <-> Acetyl phosphate + ADP  (cytosol)
   Genes: HMPREF9248_RS00145

7. alcohol dehydrogenase (glycerol), EC 1.1.1.1
   D-Glyceraldehyde + proton + Nicotinamide adenine dinucleotide - reduced <-> Glycerol + Nicotinamide adenine dinucleotide  (cytosol)
   Genes: HMPREF9248_RS00640

8. Hydroxyacylglutathione Hydrolase, EC 3.1.2.6
   Water + (R)-S-lactoylglutathionate(1-) -> Reduced glutathione + proton + D-lactate  (cytosol)
   Genes: HMPREF9248_RS01420

9. D-Lactate dehydrogenase irreversible, EC 1.1.2.4, 1.1.2.5
   2 Ferricytochrome c + D-lactate -> 2 Ferrocytochrome C + 2 proton + Pyruvate  (cytosol)
   Genes: HMPREF9248_RS03580

10. D-lactate dehydrogenase, EC 1.1.2.4
   D-lactate + Ubiquinone-8 -> Pyruvate + Ubiquinol-8  (cytosol)
   Genes: HMPREF9248_RS03580

11. Lactaldehyde Dehydrogenase, EC 1.2.1.22
   Water + (S)-lactaldehyde + Nicotinamide adenine dinucleotide -> 2 proton + L-lactate + Nicotinamide adenine dinucleotide - reduced  (cytosol)
   Genes: HMPREF9248_RS05390

12. phosphoenolpyruvate carboxylase, reversible, EC 4.1.1.31
   proton + Oxaloacetate + hydrogenphosphate <-> Carbon dioxide + Water + Phosphoenolpyruvate  (cytosol)
   Genes: HMPREF9248_RS03130

13. Dihydroxyacetone phosphotransferase, EC 2.7.1.121
   glycerone + Phosphoenolpyruvate -> Dihydroxyacetone phosphate + Pyruvate  (cytosol)
   Genes: HMPREF9248_RS05620 or HMPREF9248_RS05620 or HMPREF9248_RS05615 or (HMPREF9248_RS05600 or HMPREF9248_RS05610)

Subsystem: Pyruvate metabolism